MapMan bin: Protein modification > lipidation > Cys-linked prenylation > farnesylcysteine recycling > farnesol dehydrogenase (FLDH)
Species: Marchantia polymorpha
Database: MapMan bin assignment (MapMan store resource 538)
Identifier: 18.3.2.2.2
Parent bin: Protein modification > lipidation > Cys-linked prenylation > farnesylcysteine recycling

Genes assigned to this bin (1):
- mapoly0011s0141
